Kdo transfer to lipid IVA I

Organism: Elaeis guineensis
Source: OilpalmCyc enzyme list, placed on PMN pathways by enzyme name (computationally predicted pathway/genome database)

Identifier: KDOSYN-PWY
Pathway class: Kdo Transfer to Lipid IVA
Linked pathways: lipid A disaccharide (E. coli) -> lipid IVA biosynthesis; α-Kdo-(2->4)-α-Kdo-(2->6)-lipid IVA (E. coli) -> (Kdo)2-lipid A biosynthesis (E. coli); CMP-3-deoxy-β-D-manno-octulosonate -> CMP-3-deoxy-D-manno-octulosonate biosynthesis; lipid IVA (E. coli) -> lipid IVA biosynthesis
Evidence in the reference record: experimental

Reaction steps:
1. CMP-3-deoxy-β-D-manno-octulosonate + lipid IVA (E. coli) => α-Kdo-(2→6)-lipid IVA (E. coli) + CMP + H+ (EC 2.4.99.12; KDOTRANS-RXN)
   enzyme: 3-deoxy-D-manno-octulosonic acid transferase, encoded by p5.00_sc01965_p0001, p5.00_sc01965_p0002
2. CMP-3-deoxy-β-D-manno-octulosonate + α-Kdo-(2→6)-lipid IVA (E. coli) => α-Kdo-(2->4)-α-Kdo-(2->6)-lipid IVA (E. coli) + CMP + H+ (EC 2.4.99.13; KDOTRANS2-RXN)
   enzyme: KDO transferase, encoded by p5.00_sc01965_p0001, p5.00_sc01965_p0002

Genes (2): p5.00_sc01965_p0001, p5.00_sc01965_p0002
